Ergosterol biosynthesis in Eremothecium sinecaudum

Class: Steroid metabolism. Proteins placed by automatic annotation (unreviewed entries).

Sub-pathway: ergosterol from zymosterol
Step 1 of 5: sterol 24-C-methyltransferase (EC 2.1.1.41). Genes: AW171_hschr63621 (A0A0X8HUF0)
  zymosterol + S-adenosyl-L-methionine = fecosterol + S-adenosyl-L-homocysteine + H(+) [RHEA:21128]

Not placed at a step:
Other members. Genes: AW171_hschr53396 (A0A0X8HTZ4)
